DUMP biosynthesis in Megasphaera hutchinsoni

Class: Pyrimidine metabolism. Proteins placed by automatic annotation (unreviewed entries).

Sub-pathway: dUMP from dCTP
Step 1 of 1: dCTP deaminase (dUMP-forming) (EC 3.5.4.30). Genes: dcd (HMPREF3182_01079, A0A134CEN3)
  dCTP + 2 H2O = dUMP + NH4(+) + diphosphate [RHEA:19205]
